Arginine biosynthesis in Microbacteriaceae bacterium SG E 30 P1

Genome GCA_020535405.1 (Actinomycetota); 12 of 12 orthologous groups present.

- ArgA, N-acetylglutamate synthase (COG1246; EC 2.3.1.1): LH407_05905 (UDF14395.1, 167 aa)
- ArgJ, Glutamate N-acetyltransferase (ornithine transacetylase) (COG1364; EC 2.3.1.1;EC 2.3.1.35): LH407_01515 (UDF13556.1, 382 aa)
- ArgB, N-acetylglutamate kinase (COG0548; EC 2.7.2.8): LH407_01510 (UDF13555.1, 293 aa)
- ArgC, N-acetyl-gamma-glutamylphosphate reductase (COG0002; EC 1.2.1.38): LH407_01520 (UDF13557.1, 348 aa)
- ArgD, Acetylornithine aminotransferase (COG0160; EC 2.6.1.11): LH407_02165 (UDF13680.1, 452 aa), LH407_04070 (UDF14044.1, 434 aa)
- ArgD, Acetylornithine aminotransferase (COG4992; EC 2.6.1.11;EC 2.6.1.17): LH407_01505 (UDF13554.1, 387 aa), LH407_08015 (UDF12113.1, 398 aa)
- ArgE, Acetylornithine deacetylase (COG0624; EC 3.5.1.16): LH407_00720 (UDF13417.1, 434 aa), LH407_00905 (UDF13450.1, 464 aa), LH407_02015 (UDF13650.1, 440 aa), LH407_03105 (UDF14665.1, 354 aa), LH407_03260 (UDF13889.1, 379 aa), LH407_11240 (UDF12724.1, 408 aa), LH407_13870 (UDF13226.1, 387 aa)
- CarA, Carbamoylphosphate synthase small subunit (COG0505; EC 6.3.5.5): LH407_00195 (UDF13325.1, 381 aa)
- CarB, Carbamoylphosphate synthase large subunit (COG0458; EC 6.3.5.5): LH407_00200 (UDF13326.1, 1100 aa)
- ArgF, Ornithine carbamoyltransferase (COG0078; EC 2.1.3.3): LH407_01500 (UDF13553.1, 310 aa)
- ArgG, Argininosuccinate synthase (COG0137; EC 6.3.4.5): LH407_00845 (UDF13439.1, 480 aa)
- ArgH, Argininosuccinate lyase (COG0165; EC 4.3.2.1): LH407_01490 (UDF13551.1, 475 aa)
